L-arginine biosynthesis in Chloroflexus aurantiacus J-10-fl

Class: Amino-acid biosynthesis. Proteins placed by automatic annotation (unreviewed entries).

Sub-pathway: N(2)-acetyl-L-ornithine from L-glutamate
Step 1 of 4: amino-acid N-acetyltransferase (EC 2.3.1.1); glutamate N-acetyltransferase (EC 2.3.1.35). Genes: argJ (Caur_3350, A9WJS0), argJ (Caur_1252, A9WK29)
  L-glutamate + acetyl-CoA = N-acetyl-L-glutamate + CoA + H(+) [RHEA:24292]
  N(2)-acetyl-L-ornithine + L-glutamate = N-acetyl-L-glutamate + L-ornithine [RHEA:15349]
Step 3 of 4: N-acetyl-gamma-glutamyl-phosphate reductase (EC 1.2.1.38). Genes: argC (Caur_3452, A9WKK9)
  N-acetyl-L-glutamate 5-semialdehyde + phosphate + NADP(+) = N-acetyl-L-glutamyl 5-phosphate + NADPH + H(+) [RHEA:21588]
Step 4 of 4: acetylornithine transaminase (EC 2.6.1.11). Genes: argD (Caur_1940, A9WDZ6)
  N(2)-acetyl-L-ornithine + 2-oxoglutarate = N-acetyl-L-glutamate 5-semialdehyde + L-glutamate [RHEA:18049]

Sub-pathway: carbamoyl phosphate from bicarbonate
Step 1 of 1: carbamoyl-phosphate synthase (glutamine-hydrolyzing) (EC 6.3.5.5). Genes: carA (Caur_0865, A9WH03)
  hydrogencarbonate + L-glutamine + 2 ATP + H2O = carbamoyl phosphate + L-glutamate + 2 ADP + phosphate + 2 H(+) [RHEA:18633]
  L-glutamine + H2O = L-glutamate + NH4(+) [RHEA:15889]
Step 1 of 1: carbamoyl-phosphate synthase (glutamine-hydrolyzing) (EC 6.3.5.5); carbamoyl-phosphate synthase (ammonia) (EC 6.3.4.16). Genes: carB (Caur_1772, A9WCJ8)
  hydrogencarbonate + L-glutamine + 2 ATP + H2O = carbamoyl phosphate + L-glutamate + 2 ADP + phosphate + 2 H(+) [RHEA:18633]
  hydrogencarbonate + NH4(+) + 2 ATP = carbamoyl phosphate + 2 ADP + phosphate + 2 H(+) [RHEA:18029]

Sub-pathway: L-arginine from L-ornithine and carbamoyl phosphate
Step 2 of 3: argininosuccinate synthase (EC 6.3.4.5). Genes: Caur_3544 (A9WA46)
  L-citrulline + L-aspartate + ATP = 2-(N(omega)-L-arginino)succinate + AMP + diphosphate + H(+) [RHEA:10932]
